Protein biosynthesis > translation initiation > Pre-Initiation Complex (PIC) module > eIF3 mRNA-to-PIC binding complex > component eIF3m
Spirodela polyrhiza, MapMan bin assignment (PLAZA 5.0)

Identifier: 17.4.1.3.13
Parent bin: Protein biosynthesis > translation initiation > Pre-Initiation Complex (PIC) module > eIF3 mRNA-to-PIC binding complex

Genes assigned to this bin (1):
- Spipo7G0065400
